Acetoin degradation in Corynebacterium vitaeruminis DSM 20294

Class: Ketone degradation. Proteins placed by automatic annotation (unreviewed entries).

Other members. Genes: B843_04830 (W5Y0E4)
